A KEGG organism pathway
Organism: Paenibacillus rhizovicinus (Prokaryotes > Bacteria > Bacilli > Paenibacillus)
Projected from a reference pathway through KEGG orthologs, so not all of it need apply to this organism.

Genes:
xth (GZH47_15175): exodeoxyribonuclease III [K01142; EC 3.1.11.2]
GZH47_22260: deoxyribonuclease IV [K01151; EC 3.1.21.2]
GZH47_29475: deoxyribonuclease IV [K01151; EC 3.1.21.2]
GZH47_26925: DNA-3-methyladenine glycosylase I [K01246; EC 3.2.2.20]
GZH47_29900: DNA-3-methyladenine glycosylase 2 [K01247; EC 3.2.2.21]
ligA (GZH47_18670): NAD-dependent DNA ligase LigA [K01972; EC 6.5.1.2]
polA (GZH47_26160): DNA polymerase I [K02335; EC 2.7.7.7]
mutY (GZH47_09005): A/G-specific adenine glycosylase [K03575; EC 3.2.2.31]
GZH47_05375: uracil-DNA glycosylase [K03648; EC 3.2.2.27]
recJ (GZH47_27680): single-stranded-DNA-specific exonuclease [K07462; EC 3.1.-.-]
mutM (GZH47_26165): DNA-formamidopyrimidine glycosylase [K10563; EC 3.2.2.23, 4.2.99.18]
GZH47_29470: Fpg/Nei family DNA glycosylase [K10563; EC 3.2.2.23, 4.2.99.18]
nth (GZH47_28965): endonuclease III [K10773; EC 3.2.2.-, 4.2.99.18]
GZH47_33170: hypothetical protein [K21929; EC 3.2.2.27]

Name of this pathway: Base excision repair - Paenibacillus rhizovicinus
KEGG pathway prz03410
Class: Genetic Information Processing > Replication and repair

Base excision repair (BER) is the predominant DNA damage repair pathway for the processing of small base lesions, derived from oxidation and alkylation damages. BER is normally defined as DNA repair initiated by lesion-specific DNA glycosylases and completed by either of the two sub-pathways: short-patch BER where only one nucleotide is replaced and long-patch BER where 2-13 nucleotides are replaced. Each sub-pathway of BER relies on the formation of protein complexes that assemble at the site of the DNA lesion and facilitate repair in a coordinated fashion. This process of complex formation appears to provide an increase in specificity and efficiency to the BER pathway, thereby facilitating the maintenance of genome integrity by preventing the accumulation of highly toxic repair intermediates.
